5-deoxystrigol biosynthesis

Organism: Zea mays B97
Source: MaizeGDB_E2P2_B97 E2P2 pathway table (computationally predicted pathway/genome database)

Reactions in order:
1. β-carotene <=> 9-cis-β-carotene (EC 5.2.1.14; RXN-13641)
   enzyme: beta-carotene isomerase, encoded by Zm00018ab117580, Zm00018ab117720, Zm00018ab272280, Zm00018ab437550
2. 9-cis-β-carotene + dioxygen => 9-cis-10'-apo-β-carotenal + β-ionone (EC 1.13.11.68; RXN-13642)
   enzyme: 9-cis-beta-carotene 9',10'-cleaving dioxygenase, encoded by Zm00018ab076600
3. 9-cis-10'-apo-β-carotenal + 2 dioxygen => carlactone + (2E,4E,6E)-7-hydroxy-4-methylhepta-2,4,6-trienal (EC 1.13.11.69; RXN-13643)
   enzyme: carlactone synthase, encoded by Zm00018ab157990
4. carlactone + dioxygen + an oxidized electron carrier => carlactone carboxylate + a reduced two electron carrier + H+ (RXN-13644)
   no enzyme is linked to this step in the database
5. carlactone carboxylate + an oxidized electron carrier + H+ => (+)-5-deoxystrigol + a reduced two electron carrier (RXN-13645)
   no enzyme is linked to this step in the database

Genes (6): Zm00018ab117580, Zm00018ab117720, Zm00018ab272280, Zm00018ab437550, Zm00018ab076600, Zm00018ab157990

Identifier: PWY-7101
Pathway class: Plant Hormone Biosynthesis
Linked pathways: β-carotene -> β-carotene biosynthesis
Evidence in the reference record: computational

Summary (from the reference record of this pathway):
General Background Strigolactones are plant hormones that stimulate the branching and growth of symbiotic arbuscular mycorrhizal fungi, but inhibit plant shoot branching. They promote the probability of establishment of a symbiotic association between the plant and the fungi. The first strigolactone ((+)-strigol) was described from Gossypium hirsutum (cotton) infected by the root parasitic weeds Striga (witchweed) (hence the name). It has been shown that the seeds of the parasites germinated only if they were exposed to stimulant molecules present in the root exudate of the host. Although the nature of strigol was not understood at the time, it was observed that it was active at hormonal levels [PMID 17780042]. Discovery of additional strigolactones from other plants followed, such as sorgolactone from Sorghum bicolor, alectrol from Vigna unguiculata and (+)-orobanchol from Trifolium pratense (red clover). The real purpose of strigolactones, which was understood 40 years after the discovery of strigol, is to promote the formation of symbiotic associations known as arbuscular mycorrhiza, which consist of close interaction between the plants roots and Glomeromycota fungi [PMID 15944706, 16574693]. Arbuscular mycorrhiza, which are found in more than 80% of higher plant species, are one of the most ancient symbioses of land plants. The fungi acquire and deliver nutrients to the plants, which in return provide the fungi with carbohydrates produced by photosynthesis [PMID 15944687]. The lactones induce extensive hyphal branching in germinating spores of the fungi, which increases the chance of contact with the root and subsequently infecting it. The branching phenomenon has been known for more than 30 years before the identity of the chemical signal that promotes it has been traced to strigolactone. Since strigolactones are very labile and active at concentrations as low as picomolar, they are active only in close proximity to potential host roots, ensuring successful interaction between the fungi and the roots. About This Pathway Although the involvement of several dioxygenases in the pathway has been found earlier, full understanding of the earlier steps of the pathway leading to strigolactones biosynthesis was obtained only in 2012 [PMID 22422982]. The first committed step is catalyzed by a β-carotene isomerase, which converts the all-trans version of β-carotene to 9-cis-β-carotene. A dioxygenase, encoded by the CCD7 gene, cleaves this molecule between the 10' and 9' positions, producing 9-cis-10'-apo-β-carotenal (and releasing β-ionone). The key enzyme of the pathway, encoded by the CCD8 gene, catalyzes a complex reaction that involves the incorporation of two oxygen molecules and complete rearrangement, resulting in carlactone, a precursor of strigolactones that already contains some of the important structural features [PMID 22422982]. While the later steps of the pathway are not known yet, it has been proposed that only two additional steps may be necessary to obtain the synthesis of (+)-5-deoxystrigol [PMID 22422982].
